Clusters of the STRING functional association network
Organism: Cynara cardunculus var. scolymus
Each line gives the genes, then the name.

Ccrd_026271, Ccrd_018711, Ccrd_012563, Ccrd_025475, Ccrd_010482, Ccrd_014923 -> Mixed, incl. Protein PIN-LIKES 1/3/4/5/7, and DCD domain-containing protein NRP-like
Ccrd_009787, Ccrd_003285, Ccrd_014986, Ccrd_005084, Ccrd_014605 -> Mixed, incl. Protein of unknown function DUF2985, and delta4-3-oxosteroid 5beta-reductase activity
Ccrd_025032, Ccrd_005238, Ccrd_004939, Ccrd_002752, Ccrd_020559, Ccrd_019697, Ccrd_009757, Ccrd_022114, Ccrd_000207, Ccrd_019038 -> Mixed, incl. IQ calmodulin-binding motif, and Protein of unknown function (DUF1644)
Ccrd_025032, Ccrd_005238, Ccrd_004939, Ccrd_009757, Ccrd_022114 -> Mixed, incl. IQ calmodulin-binding motif, and Protein of unknown function (DUF1644)
Ccrd_013682, Ccrd_009728, Ccrd_020654, Ccrd_012534, Ccrd_012559 -> Mixed, incl. Uncharacterized membrane protein At1g16860-like, and Cell wall beta-glucan biosynthetic process
Ccrd_004671, Ccrd_020437, Ccrd_019206, Ccrd_024967, Ccrd_022578, Ccrd_019382, Ccrd_010111, Ccrd_009947 -> Mixed, incl. Protein of unknown function (DUF1644), and Agenet-like domain
Ccrd_026148, Ccrd_005652, Ccrd_004990, Ccrd_002149, Ccrd_025745 -> Mixed, incl. MEKHLA domain, and Agenet domain, plant type
Ccrd_026130, Ccrd_024578, Ccrd_008790, Ccrd_008672, Ccrd_008683, Ccrd_007821, Ccrd_007463, Ccrd_006466, Ccrd_004370, Ccrd_023396, Ccrd_019572, Ccrd_016728, Ccrd_016729, Ccrd_016727, Ccrd_015778, Ccrd_015078, Ccrd_012583, Ccrd_012443, Ccrd_011791, Ccrd_009596, Ccrd_024792, Ccrd_001101, Ccrd_001102, Ccrd_013087, Ccrd_011935, Ccrd_011893, Ccrd_019420 -> Mixed, incl. Amino acid import across plasma membrane, and BZR family
Ccrd_026130, Ccrd_024578, Ccrd_008790, Ccrd_007463, Ccrd_006466, Ccrd_004370, Ccrd_023396, Ccrd_019572, Ccrd_016727, Ccrd_015078, Ccrd_012583, Ccrd_011791, Ccrd_013087, Ccrd_011935, Ccrd_019420 -> Mixed, incl. BZR family, and Amino acid import across plasma membrane
Ccrd_004370, Ccrd_015078, Ccrd_011791, Ccrd_013087, Ccrd_011935, Ccrd_019420 -> Mixed, incl. Seed maturation protein, and Amino acid import across plasma membrane
Ccrd_008790, Ccrd_007463, Ccrd_006466, Ccrd_019572, Ccrd_012583 -> Mixed, incl. TMEM33/Pom33 family, and C2H2-type zinc-finger protein AZF1/2/3-like
Ccrd_007623, Ccrd_007354, Ccrd_005778, Ccrd_021869, Ccrd_019986, Ccrd_011298, Ccrd_003289 -> DnaJ domain
Ccrd_008672, Ccrd_008683, Ccrd_016728, Ccrd_016729, Ccrd_015778, Ccrd_012443, Ccrd_009596, Ccrd_024792, Ccrd_001101, Ccrd_001102, Ccrd_011893 -> Mixed, incl. Amino acid import across plasma membrane, and AtDRB-like, second double-stranded RNA binding domain, plant
Ccrd_008683, Ccrd_015778, Ccrd_012443, Ccrd_024792, Ccrd_001101, Ccrd_001102 -> Mixed, incl. Preprophase band, and GDSL-like Lipase/Acylhydrolase
Ccrd_024468, Ccrd_008106, Ccrd_007754, Ccrd_002965, Ccrd_002622, Ccrd_002224, Ccrd_001444, Ccrd_019207, Ccrd_018283, Ccrd_018221, Ccrd_016740, Ccrd_015895, Ccrd_015095, Ccrd_010765, Ccrd_009364, Ccrd_025411, Ccrd_005295, Ccrd_021930, Ccrd_018706, Ccrd_016289, Ccrd_004627, Ccrd_003592, Ccrd_021557 -> Mixed, incl. Protein of unknown function DUF789, and IPT domain
Ccrd_024468, Ccrd_008106, Ccrd_002965, Ccrd_002622, Ccrd_019207, Ccrd_018283, Ccrd_018221, Ccrd_016740, Ccrd_010765, Ccrd_009364, Ccrd_025411, Ccrd_005295, Ccrd_016289, Ccrd_004627, Ccrd_003592, Ccrd_021557 -> Mixed, incl. Protein of unknown function DUF789, and Trihelix transcription factor ASIL1/2-like
Ccrd_008106, Ccrd_002622, Ccrd_019207, Ccrd_018283, Ccrd_018221, Ccrd_010765, Ccrd_009364, Ccrd_025411, Ccrd_005295, Ccrd_004627, Ccrd_021557 -> Mixed, incl. Trihelix transcription factor ASIL1/2-like, and PAM2-containing protein CID1/CID2
Ccrd_008106, Ccrd_018221, Ccrd_010765, Ccrd_005295, Ccrd_021557 -> Mixed, incl. PAM2-containing protein CID1/CID2, and C2H2-type zinc-finger protein AZF1/2/3-like
Ccrd_024468, Ccrd_002965, Ccrd_016740, Ccrd_016289, Ccrd_003592 -> Protein of unknown function DUF789, and Bifunctional nuclease domain
Ccrd_007754, Ccrd_015895, Ccrd_015095, Ccrd_021930, Ccrd_018706 -> Protein of unknown function DUF789, and IPT domain
Ccrd_025116, Ccrd_006768, Ccrd_004685, Ccrd_004479, Ccrd_004508, Ccrd_022056, Ccrd_015381, Ccrd_012300, Ccrd_004494, Ccrd_022809, Ccrd_022152, Ccrd_012270 -> Mixed, incl. High-affinity nitrate transporter, and Maintenance of meiotic sister chromatid cohesion
Ccrd_025116, Ccrd_004685, Ccrd_004479, Ccrd_022809, Ccrd_022152 -> Mixed, incl. High-affinity nitrate transporter, and EamA domain
Ccrd_008536, Ccrd_004459, Ccrd_000867, Ccrd_023471, Ccrd_018976, Ccrd_016725, Ccrd_012293, Ccrd_011790, Ccrd_011827, Ccrd_011620, Ccrd_010656, Ccrd_009318, Ccrd_006370, Ccrd_002673, Ccrd_000877, Ccrd_014140 -> Mostly uncharacterized, incl. T-complex 11, and WUSCHEL-related homeobox 8/9-like
Ccrd_000867, Ccrd_016725, Ccrd_011790, Ccrd_011827, Ccrd_009318, Ccrd_002673 -> Mixed, incl. Glutamine transport, and PDDEXK-like family of unknown function
Ccrd_018976, Ccrd_012293, Ccrd_010656, Ccrd_006370, Ccrd_000877, Ccrd_014140 -> Mixed, incl. WUSCHEL-related homeobox 8/9-like, and Protein SODIUM POTASSIUM ROOT DEFECTIVE 1-3/ATX1
Ccrd_006349, Ccrd_000529, Ccrd_000367, Ccrd_012017, Ccrd_009028 -> Mixed, incl. CCAAT/enhancer-binding protein C/EBP, and Uncharacterized protein At4g06598-like
Ccrd_005388, MLO-3, Ccrd_018968, MLO-5, Ccrd_009127 -> Calmodulin-binding, and Cold-regulated 413 protein
Ccrd_026546, Ccrd_024626, Ccrd_024002, Ccrd_024007, Ccrd_026238, Ccrd_008786, Ccrd_007163, Ccrd_003761, Ccrd_002054, Ccrd_002033, Ccrd_001692, Ccrd_001525, Ccrd_001245, Ccrd_000977, Ccrd_000780, Ccrd_000304, Ccrd_023720, Ccrd_023721, Ccrd_023573, Ccrd_022676, Ccrd_022703, Ccrd_022301, Ccrd_020970, Ccrd_020796, Ccrd_020664, Ccrd_020665, Ccrd_020005, Ccrd_019999, Ccrd_019398, Ccrd_018496, Ccrd_018048, Ccrd_016715, Ccrd_015597, Ccrd_015598, Ccrd_014619, Ccrd_012551, Ccrd_011011, Ccrd_009742, Ccrd_026137, Ccrd_026434, Ccrd_003102, Ccrd_000405, Ccrd_021524, Ccrd_018604, Ccrd_017950, Ccrd_014937, Ccrd_011773, Ccrd_009689, Ccrd_026872, Ccrd_003431, Ccrd_000509, Ccrd_000169, Ccrd_010050 -> Mostly uncharacterized, incl. Developmental regulator, ULTRAPETALA, and Flowering
Ccrd_026546, Ccrd_024626, Ccrd_024002, Ccrd_024007, Ccrd_026238, Ccrd_008786, Ccrd_007163, Ccrd_002054, Ccrd_002033, Ccrd_001692, Ccrd_001525, Ccrd_001245, Ccrd_000977, Ccrd_000304, Ccrd_023720, Ccrd_023721, Ccrd_023573, Ccrd_022676, Ccrd_022703, Ccrd_022301, Ccrd_020970, Ccrd_020796, Ccrd_020664, Ccrd_020665, Ccrd_020005, Ccrd_019999, Ccrd_019398, Ccrd_018496, Ccrd_018048, Ccrd_016715, Ccrd_015597, Ccrd_015598, Ccrd_014619, Ccrd_012551, Ccrd_011011, Ccrd_009742, Ccrd_026137, Ccrd_026434, Ccrd_000405, Ccrd_021524, Ccrd_018604, Ccrd_017950, Ccrd_014937, Ccrd_011773, Ccrd_009689, Ccrd_000509, Ccrd_000169, Ccrd_010050 -> Mostly uncharacterized, incl. Developmental regulator, ULTRAPETALA, and ANTH domain
Ccrd_024626, Ccrd_024007, Ccrd_008786, Ccrd_007163, Ccrd_002054, Ccrd_002033, Ccrd_001692, Ccrd_001525, Ccrd_001245, Ccrd_000977, Ccrd_000304, Ccrd_023720, Ccrd_023721, Ccrd_023573, Ccrd_022676, Ccrd_022703, Ccrd_022301, Ccrd_020970, Ccrd_020796, Ccrd_020664, Ccrd_020665, Ccrd_020005, Ccrd_019999, Ccrd_019398, Ccrd_018496, Ccrd_018048, Ccrd_016715, Ccrd_015597, Ccrd_015598, Ccrd_014619, Ccrd_011011, Ccrd_026137, Ccrd_026434, Ccrd_021524, Ccrd_018604, Ccrd_017950, Ccrd_014937, Ccrd_011773, Ccrd_000509, Ccrd_000169, Ccrd_010050 -> Mostly uncharacterized, incl. Developmental regulator, ULTRAPETALA, and Plant protein of unknown function
Ccrd_024626, Ccrd_024007, Ccrd_008786, Ccrd_007163, Ccrd_002054, Ccrd_002033, Ccrd_000304, Ccrd_023720, Ccrd_023721, Ccrd_023573, Ccrd_022676, Ccrd_022703, Ccrd_022301, Ccrd_020970, Ccrd_020664, Ccrd_020665, Ccrd_020005, Ccrd_019999, Ccrd_019398, Ccrd_018048, Ccrd_016715, Ccrd_015597, Ccrd_015598, Ccrd_011011, Ccrd_026137, Ccrd_026434, Ccrd_018604, Ccrd_014937, Ccrd_011773, Ccrd_000169 -> Mixed, incl. Developmental regulator, ULTRAPETALA, and ZCF37
Ccrd_007163, Ccrd_002054, Ccrd_002033, Ccrd_023720, Ccrd_022676, Ccrd_022703, Ccrd_022301, Ccrd_020664, Ccrd_020665, Ccrd_019999, Ccrd_019398, Ccrd_016715, Ccrd_015597, Ccrd_015598, Ccrd_011011, Ccrd_026137, Ccrd_018604, Ccrd_014937, Ccrd_000169 -> Mixed, incl. Developmental regulator, ULTRAPETALA, and ZCF37
Ccrd_007163, Ccrd_002033, Ccrd_023720, Ccrd_022676, Ccrd_020664, Ccrd_019999, Ccrd_016715, Ccrd_015597, Ccrd_026137, Ccrd_014937, Ccrd_000169 -> Mixed, incl. Developmental regulator, ULTRAPETALA, and PSII associated light-harvesting complex II catabolic process
Ccrd_002033, Ccrd_023720, Ccrd_020664, Ccrd_016715, Ccrd_026137 -> Mixed, incl. SAND domain, and PSII associated light-harvesting complex II catabolic process
Ccrd_026132, Ccrd_025115, Ccrd_024338, Ccrd_008259, Ccrd_007394, Ccrd_004415, Ccrd_003425, Ccrd_002814, Ccrd_002118, Ccrd_002004, Ccrd_023594, Ccrd_022829, Ccrd_022094, Ccrd_022095, Ccrd_020144, Ccrd_017021, Ccrd_016491, Ccrd_016414, Ccrd_011509, Ccrd_010764, Ccrd_024018, Ccrd_026293, Ccrd_008145, Ccrd_006071, Ccrd_005588, Ccrd_002454, Ccrd_023525, Ccrd_015550, Ccrd_010344, Ccrd_004715, Ccrd_002450, Ccrd_018675 -> Endopeptidase Clp complex, and C-terminal, D2-small domain, of ClpB protein
Ccrd_007163, Ccrd_022676, Ccrd_015597, Ccrd_014937, Ccrd_000169 -> Mixed, incl. ZCF37, and Developmental regulator, ULTRAPETALA
Ccrd_002054, Ccrd_022703, Ccrd_022301, Ccrd_020665, Ccrd_019398, Ccrd_015598, Ccrd_011011, Ccrd_018604 -> Mixed, incl. Heavy metal-associated isoprenylated plant protein 16/46, and ZCF37
Ccrd_025115, Ccrd_024338, Ccrd_004415, Ccrd_003425, Ccrd_002814, Ccrd_002118, Ccrd_002004, Ccrd_023594, Ccrd_022829, Ccrd_022094, Ccrd_022095, Ccrd_020144, Ccrd_017021, Ccrd_016414, Ccrd_011509, Ccrd_010764, Ccrd_024018, Ccrd_026293, Ccrd_008145, Ccrd_006071, Ccrd_005588, Ccrd_002454, Ccrd_023525, Ccrd_015550, Ccrd_004715, Ccrd_002450, Ccrd_018675 -> Clp protease, and C-terminal, D2-small domain, of ClpB protein
Ccrd_024626, Ccrd_008786, Ccrd_020970, Ccrd_020005, Ccrd_011773 -> KIP1-like protein, and Syntaxin 6, N-terminal
Ccrd_001692, Ccrd_001525, Ccrd_001245, Ccrd_000977, Ccrd_020796, Ccrd_018496, Ccrd_014619, Ccrd_021524, Ccrd_017950, Ccrd_000509, Ccrd_010050 -> Mixed, incl. Flowering, and Protein NDR1-like
